Glycosylphosphatidylinositol-anchor biosynthesis in Scedosporium apiospermum

Class: Glycolipid biosynthesis. Proteins placed by automatic annotation (unreviewed entries).

Other members. Genes: SAPIO_CDS10840 (A0A084FUN8), SAPIO_CDS9092 (A0A084FYB9), SAPIO_CDS8443 (A0A084FZM3), SAPIO_CDS7606 (A0A084G2A3), SAPIO_CDS7785 (A0A084G2P3), SAPIO_CDS5635 (A0A084G527), SAPIO_CDS5130 (A0A084G6U0), SAPIO_CDS4355 (A0A084G8R5), SAPIO_CDS2991 (A0A084GC01), SAPIO_CDS2073 (A0A084GD67), SAPIO_CDS1343 (A0A084GF42), SAPIO_CDS1348 (A0A084GF47), SAPIO_CDS1070 (A0A084GFS7), SAPIO_CDS0836 (A0A084GGN3), SAPIO_CDS0304 (A0A084GHY8)
